A KEGG organism pathway
Organism: Streptomyces roseirectus (Prokaryotes > Bacteria > Actinomycetota > Streptomyces)
Derived from the reference map by orthology, which does not show that the pathway is active here.

[Reactions]
- Dolichyl phosphate D-mannose + [Protein]-L-serine <=> Dolichyl phosphate + G13027 (R07620, EC 2.4.1.109). Catalysed by dolichyl-phosphate-mannose-protein mannosyltransferase: IAG44_24080.

This pathway is Other types of O-glycan biosynthesis - Streptomyces roseirectus.
KEGG pathway sroi00514
Class: Metabolism > Glycan biosynthesis and metabolism
